Riboflavin/FAD biosynthesis in Luteitalea pratensis DSM 100886

Genome GCF_001618865.1 (Acidobacteriota); 8 of 12 orthologous groups present.

- ribA, GTP cyclohydrolase II (COG0807; EC 3.5.4.25): LuPra_RS21050 (WP_110172570.1, 415 aa)
- ArfB, 2-amino-5-formylamino-6-ribosylaminopyrimidin-4-one 5'-monophosphate deformylase (COG1402; EC 3.5.1.102): LuPra_RS02915 (WP_110169364.1, 336 aa), LuPra_RS05545 (WP_110169825.1, 339 aa), LuPra_RS32230 (WP_157899560.1, 265 aa)
- RibD1, Diaminohydroxyphosphoribosylaminopyrimidine deaminase (COG0117; EC 3.5.4.26): LuPra_RS21060 (WP_110172572.1, 367 aa)
- RibD2, 5-amino-6-(5-phosphoribosylamino)uracil reductase (COG1985; EC 1.1.1.193): LuPra_RS21060 (WP_110172572.1, 367 aa)
- RibB, 3,4-dihydroxy-2-butanone 4-phosphate synthase (COG0108; EC 4.1.99.12): LuPra_RS21050 (WP_110172570.1, 415 aa)
- RibE, 6,7-dimethyl-8-ribityllumazine synthase (COG0054; EC 2.5.1.78): LuPra_RS22205 (WP_110172778.1, 167 aa)
- RibC, Riboflavin synthase (COG0307; EC 2.5.1.9): LuPra_RS21055 (WP_110172571.1, 199 aa)
- RibF1, FAD synthase (COG0196; EC 2.7.7.2): LuPra_RS21815 (WP_110172706.1, 324 aa)
Not found in this genome: gch3 (COG2429), RibCA (COG1731), RifK (COG1339), RibL (COG0615)
